A KEGG organism pathway
Organism: Aquipluma nitroreducens (Prokaryotes > Bacteria > Bacteroidota > Aquipluma)
The steps and any description are KEGG's general ones. This genome's genes are matched to them by orthology.

Genes
* AQPE_2309: exodeoxyribonuclease III [K01142; EC 3.1.11.2]
* AQPE_0536: DNA-3-methyladenine glycosylase [K01246; EC 3.2.2.20]
* AQPE_0049: DNA ligase [K01972; EC 6.5.1.2]
* AQPE_2325: DNA polymerase I [K02335; EC 2.7.7.7]
* AQPE_3251: A/G-specific adenine glycosylase [K03575; EC 3.2.2.31]
* AQPE_2880: uracil-DNA glycosylase, family 1 [K03648; EC 3.2.2.27]
* AQPE_2059: DNA-3-methyladenine glycosylase II [K03652; EC 3.2.2.21]
* AQPE_3505: single-stranded-DNA-specific exonuclease [K07462; EC 3.1.-.-]
* AQPE_2851: endonuclease III [K10773; EC 3.2.2.-, 4.2.99.18]
* AQPE_3976: endonuclease III [K10773; EC 3.2.2.-, 4.2.99.18]

The pathway described above: Base excision repair - Aquipluma nitroreducens
KEGG pathway anf03410
Class: Genetic Information Processing > Replication and repair
